One subsystem of EMBL GEMs Listeria weihenstephanensis FSL R9 0317, a genome-scale metabolic model of Listeria weihenstephanensis FSL R9 0317: 4 reactions and 7 genes.
The model file names no subsystems; reactions are grouped by the subsystem or pathway that their identifiers have in BiGG, VMH, KEGG or MetaCyc, so a group may be only a fragment of its pathway.

1. Alanine racemase, EC 5.1.1.1
   L-Alanine <=> D-Alanine  (cytosol)
   Genes: WP_036058511.1

2. L-asparaginase, EC 3.5.1.38
   L-Asparagine + H2O => L-Aspartate + Ammonium  (cytosol)
   Genes: WP_036061304.1

3. Asparagine synthase (glutamine-hydrolysing), EC 6.3.5.4
   L-Aspartate + ATP + L-Glutamine + H2O => AMP + L-Asparagine + L-Glutamate + H+ + Diphosphate  (cytosol)
   Genes: WP_036061586.1 or WP_036061614.1

4. Aspartate transaminase, EC 2.6.1.1
   2-Oxoglutarate + L-Aspartate <=> L-Glutamate + Oxaloacetate  (cytosol)
   Genes: WP_036059299.1 or WP_036060916.1 or WP_036063201.1

Genes: WP_036058511.1, WP_036061304.1, WP_036061586.1, WP_036061614.1, WP_036059299.1, WP_036060916.1, WP_036063201.1

Subsystem: Alanine and Aspartate Metabolism